Chromatin organisation > DNA methylation > RNA-directed DNA methylation (RdDM) pathway > stabilization factor (SGS3)
Chara braunii, MapMan bin assignment (PLAZA 5.0)

Identifier: 12.5.1.3
Parent bin: Chromatin organisation > DNA methylation > RNA-directed DNA methylation (RdDM) pathway

Genes assigned to this bin (1):
- CBR_g26449
